# DNA damage response > nucleotide excision repair (NER) > multi-functional TFIIh complex > CAK kinase module

Organism: Tripterygium wilfordii
Source: MapMan bin assignment (PLAZA 5.0)

DNA damage response > nucleotide excision repair (NER) > multi-functional TFIIh complex > CAK kinase module > scaffolding subunit TFB3 (2):
- TWI63G0575
- TWI34G1522

DNA damage response > nucleotide excision repair (NER) > multi-functional TFIIh complex > CAK kinase module > cyclin subunit (1):
- TWI18G0619

DNA damage response > nucleotide excision repair (NER) > multi-functional TFIIh complex > CAK kinase module > cyclin-dependent kinase subunit (2):
- TWI60G0025
- TWI15G1070

Identifier: 14.6.3.1
Parent bin: DNA damage response > nucleotide excision repair (NER) > multi-functional TFIIh complex
Child terms with annotated genes: DNA damage response > nucleotide excision repair (NER) > multi-functional TFIIh complex > CAK kinase module > scaffolding subunit TFB3 (2); DNA damage response > nucleotide excision repair (NER) > multi-functional TFIIh complex > CAK kinase module > cyclin subunit (1); DNA damage response > nucleotide excision repair (NER) > multi-functional TFIIh complex > CAK kinase module > cyclin-dependent kinase subunit (2)
